Polycomb repressive complex - Xenia sp. Carnegie-2017 (soft corals)
KEGG pathway xen03083
Organism: Xenia sp. Carnegie-2017 (soft corals) (Eukaryotes > Animals > other Eumetazoa > Cnidarians)
The steps and any description are KEGG's general ones. This genome's genes are matched to them by orthology.
Only part of this genome's gene assignments is listed here.
Class: Genetic Information Processing > Chromosome

## Genes
* 124433590: S-phase kinase-associated protein 1 [K03094]
* 124439230: LOW QUALITY PROTEIN: casein kinase II subunit beta-like [K03115]
* 124453169: protein max-like [K04453]
* 124446921: LOW QUALITY PROTEIN: CREB-binding protein-like [K04498; EC 2.3.1.48]
* 124445265: transcription factor Dp-1-like [K04683]
* 124451046: probable histone deacetylase 1-B [K06067; EC 3.5.1.98]
* 124438447: ubiquitin-conjugating enzyme E2 D [K06689; EC 2.3.2.23]
* 124435420: ubiquitin carboxyl-terminal hydrolase calypso-like [K08588; EC 3.4.19.12]
* 124442776: LOW QUALITY PROTEIN: transcriptional repressor protein YY1-like [K09201]
* 124448001: forkhead box protein K2-like [K09404]
* 124447120: LOW QUALITY PROTEIN: UDP-N-acetylglucosamine--peptide N-acetylglucosaminyltransferase 110 kDa subunit-like [K09667; EC 2.4.1.255]
* 124435302: LOW QUALITY PROTEIN: lysine-specific demethylase 2B-like [K10276; EC 1.14.11.27]
* 124453700: E3 ubiquitin-protein ligase RING2-like [K10695; EC 2.3.2.27]
* 124442497: histone-binding protein RBBP4 [K10752]
* 124452547: histone-lysine N-methyltransferase E(z)-like [K11430; EC 2.1.1.356]
* 124441279: polycomb group protein Pc-like [K11454]
* 124439915: polycomb complex protein BMI-1-like isoform X1 [K11459]
* 124439916: polycomb complex protein BMI-1-like isoform X1 [K11460]
* 124442876: polycomb protein eed-like [K11462]
* 124439430: polycomb protein SUZ12-like [K11463]
* 124441961: polycomb protein SCMH1-like [K11465]
* 124434326: YY1-associated factor 2-like [K11468]
* 124443685: polycomb group RING finger protein 1-like [K11487]
* 124444174: polycomb group RING finger protein 1-like isoform X1 [K11487]
* 124444176: polycomb group RING finger protein 1-like [K11487]
* 124444243: polycomb group RING finger protein 1-like [K11487]
* 124443507: polycomb group RING finger protein 3-like [K11488]
* 124443688: polycomb group RING finger protein 3-like isoform X1 [K11488]
* 124444241: polycomb group RING finger protein 3-like [K11488]
* 124444596: polycomb group RING finger protein 1-like [K11488]
* 124444826: polycomb group RING finger protein 3-like isoform X1 [K11488]
* 124444825: polycomb group RING finger protein 5-B-like isoform X1 [K11489]
* 124453334: LOW QUALITY PROTEIN: DDB1- and CUL4-associated factor 7-like [K11805]
* 124449430: ubiquitin carboxyl-terminal hydrolase 7 [K11838; EC 3.4.19.12]
* 124440914: ubiquitin carboxyl-terminal hydrolase 16/45 [K11844; EC 3.4.19.12]
* 124439162: pre-rRNA-processing protein IPI1 [K14827]
* 124438953: WD repeat-containing protein 5-like [K14963]
* 124446281: host cell factor 2-like isoform X1 [K14966]
* 124434418: autism susceptibility gene 2 protein-like [K23214]
* 124445397: uncharacterized protein LOC124445397 isoform X1 [K23215]
* 124440486: uncharacterized threonine-rich GPI-anchored glycoprotein PJ4664.02-like [K23219]
